Organism: Simonsiella muelleri ATCC 29453, genome GCF_002951835.1 (Betaproteobacteria); 7 of 9 orthologous groups of one pathway present.

- SecA, Preprotein translocase subunit SecA (COG0653): BWP33_RS11720 (WP_002642287.1, 928 aa)
- SecB, Preprotein translocase subunit SecB (COG1952): BWP33_RS03370 (WP_002642915.1, 146 aa)
- SecE, Preprotein translocase subunit SecE (COG0690): BWP33_RS11390 (WP_002642353.1, 72 aa)
- SecY, Preprotein translocase subunit SecY (COG0201): BWP33_RS11625 (WP_002642306.1, 435 aa)
- Srp, Signal recognition particle GTPase Srp/Ffh (COG0541): BWP33_RS03905 (WP_002641860.1, 454 aa)
- FtsY, Signal recognition particle GTPase FtsY (COG0552): BWP33_RS02965 (WP_224451251.1, 467 aa)
- YidC, Membrane protein insertase Oxa1/YidC/SpoIIIJ (COG0706): BWP33_RS03625 (WP_002642991.1, 555 aa)
Not found in this genome: SecG (COG1314), Oxa1 (COG1422)

Pathway or system: Sec pathway.
